Organism: Arthrobacter globiformis NBRC 12137. Proteins placed by automatic annotation (unreviewed entries).

Other members. Genes: ARGLB_027_01260 (H0QIZ5)

Pathway: mycobactin biosynthesis (siderophore biosynthesis) in Arthrobacter globiformis NBRC 12137.
